L-arabinose degradation via L-ribulose in Cryobacterium psychrotolerans

Class: Carbohydrate degradation. Proteins placed by automatic annotation (unreviewed entries).

Sub-pathway: D-xylulose 5-phosphate from L-arabinose (bacterial route)
Step 1 of 3: L-arabinose isomerase (EC 5.3.1.4). Genes: araA (SAMN05216282_12022, A0A1G9G7X8)
  beta-L-arabinopyranose = L-ribulose [RHEA:14821]
Step 2 of 3: ribulokinase (EC 2.7.1.16). Genes: araB (SAMN05216282_12020, A0A1G9G7L6)
  D-ribulose + ATP = D-ribulose 5-phosphate + ADP + H(+) [RHEA:17601]
  L-ribulose + ATP = L-ribulose 5-phosphate + ADP + H(+) [RHEA:22072]
